Malonyl-CoA biosynthesis in Panthera leo

Class: Lipid metabolism. Proteins placed by automatic annotation (unreviewed entries).

Sub-pathway: malonyl-CoA from acetyl-CoA
Step 1 of 1: acetyl-CoA carboxylase (EC 6.4.1.2). Genes: ACACA (A0A8C8WSV8), ENSPLOG00000006384.1 (A0A8C8WTC3)
  hydrogencarbonate + acetyl-CoA + ATP = malonyl-CoA + ADP + phosphate + H(+) [RHEA:11308]
